Chromatin organisation > post-translational histone modification > PRC1 bifunctional histone ubiquitination and methylation reader complex > core components > modification reader component LHP1
Vanilla planifolia, MapMan bin assignment (PLAZA 5.0)

Identifier: 12.3.6.1.4
Parent bin: Chromatin organisation > post-translational histone modification > PRC1 bifunctional histone ubiquitination and methylation reader complex > core components

Genes assigned to this bin (1):
- HPP92_020485
